A KEGG organism pathway
Organism: Brachyistius frenatus (kelp perch) (Eukaryotes > Animals > Fishes > other Teleostei)
The steps and any description are KEGG's general ones. This genome's genes are matched to them by orthology.

Genes:
  eif2s1b (138626722): (RefSeq) eukaryotic translation initiation factor 2 subunit 1b [K03237]
  eif2s2 (138618229): translation initiation factor 2 subunit 2 [K03238]
  eif2b1 (138622515): translation initiation factor eIF-2B subunit alpha [K03239]
  eif2b5 (138628360): translation initiation factor eIF-2B subunit epsilon [K03240]
  eif2b3 (138632639): translation initiation factor eIF-2B subunit gamma [K03241]
  eif2s3 (138625739): translation initiation factor 2 subunit 3 [K03242]
  eif2b4 (138619853): translation initiation factor eIF-2B subunit delta [K03680]
  eif2b2 (138619835): translation initiation factor eIF-2B subunit beta [K03754]
  hspa9 (138626204): molecular chaperone DnaK [K04043]
  hspd1 (138614272): chaperonin GroEL [K04077; EC 5.6.1.7]
  hsp90aa1.2 (138631309): (RefSeq) heat shock protein 90, alpha (cytosolic), class A member 1, tandem duplicate 2 [K04079]
  hsp90aa1.1 (138631325): (RefSeq) heat shock protein HSP 90-alpha 1 [K04079]
  hsp90ab1 (138631956): (RefSeq) heat shock protein HSP 90-beta isoform X1 [K04079]
  atf4a (138615745): cyclic AMP-dependent transcription factor ATF-4 [K04374]
  atf4b (138622536): cyclic AMP-dependent transcription factor ATF-4 [K04374]
  ddit3 (138616561): DNA damage-inducible transcript 3 [K04452]
  tnfrsfa (138622254): tumor necrosis factor receptor superfamily member 10A/B [K04722]
  hdr (138622621): tumor necrosis factor receptor superfamily member 10A/B [K04722]
  138625909: serine/threonine-protein phosphatase PP1-beta catalytic subunit-like [K06269; EC 3.1.3.16]
  mtor (138618317): (RefSeq) serine/threonine-protein kinase mTOR isoform X1 [K07203; EC 2.7.11.1]
  rptor (138629894): (RefSeq) regulatory-associated protein of mTOR isoform X1 [K07204]
  chac2 (138629387): glutathione-specific gamma-glutamylcyclotransferase [K07232; EC 4.3.2.7]
  chac1 (138630224): glutathione-specific gamma-glutamylcyclotransferase [K07232; EC 4.3.2.7]
  138632742: glutathione-specific gamma-glutamylcyclotransferase [K07232; EC 4.3.2.7]
  mlst8 (138616795): (RefSeq) target of rapamycin complex subunit lst8 [K08266]
  ddit4 (138617135): DNA-damage-inducible transcript 4 [K08270]
  138617593: DNA-damage-inducible transcript 4 [K08270]
  138619342: gamma-aminobutyric acid receptor-associated protein-like 1 [K08341]
  gabarapl2 (138630138): (RefSeq) gamma-aminobutyric acid receptor-associated protein-like 2 [K08341]
  138631168: gamma-aminobutyric acid receptor-associated protein-like 2 [K08341]
  138635428: gamma-aminobutyric acid receptor-associated protein [K08341]
  lonp1 (138632707): ATP-dependent Lon protease [K08675; EC 3.4.21.53]
  eif2ak3 (138633362): eukaryotic translation initiation factor 2-alpha kinase 3 [K08860; EC 2.7.11.1]
  hspa5 (138630716): (RefSeq) endoplasmic reticulum chaperone BiP [K09490; EC 5.6.1.10]
  telo2 (138616912): (RefSeq) telomere length regulation protein TEL2 homolog [K11137]
  akt1s1 (138626998): (RefSeq) uncharacterized protein akt1s1 [K16184]
  eif2ak1 (138616815): eukaryotic translation initiation factor 2-alpha kinase 1 [K16194; EC 2.7.11.1]
  138616070: eukaryotic translation initiation factor 2-alpha kinase 2 [K16195; EC 2.7.11.1]
  eif2ak4 (138632843): eukaryotic translation initiation factor 2-alpha kinase 4 [K16196; EC 2.7.11.1]
  138619160: protein phosphatase 1 regulatory subunit 15B [K17558]
  ppp1r15b (138630048): protein phosphatase 1 regulatory subunit 15B [K17558]
  trib3 (138628322): tribbles homolog 3 [K19518]
  grb10b (138617851): (RefSeq) growth factor receptor-bound protein 10 isoform X1 [K20064]
  138623764: growth factor receptor-bound protein 10-like isoform X1 [K20064]
  deptor (138617897): (RefSeq) DEP domain-containing mTOR-interacting protein isoform X1 [K20402]
  138629873: DEP domain-containing mTOR-interacting protein [K20402]
  tti1 (138618297): TELO2-interacting protein 1 [K20403]
  fgf21 (138616961): fibroblast growth factor 21 [K22429]
  chchd2 (138616002): coiled-coil-helix-coiled-coil-helix domain-containing protein 2 [K22758]
  138614908: coiled-coil-helix-coiled-coil-helix domain-containing protein 10 [K22759]
  oma1 (138621251): metalloendopeptidase OMA1, mitochondrial [K23010; EC 3.4.24.-]

This pathway is Integrated stress response (ISR) signaling pathway - Brachyistius frenatus (kelp perch).
KEGG pathway bfre04156
Class: Cellular Processes > Cell growth and death
